Organism: Gallaecimonas mangrovi HK-28, genome GCF_003367375.1 (Gammaproteobacteria); 12 of 14 orthologous groups of one pathway present.

- GlnS, Glutamyl-tRNA synthetase (COG0008; EC 6.1.1.17): DW350_RS06910 (WP_115718168.1, 471 aa), DW350_RS07930 (WP_115718348.1, 552 aa), DW350_RS15135 (WP_115719735.1, 284 aa)
- HemA, Glutamyl-tRNA reductase (COG0373; EC 1.2.1.70): DW350_RS05320 (WP_115717881.1, 419 aa)
- HemL, Glutamate-1-semialdehyde aminotransferase (COG0001; EC 5.4.3.8): DW350_RS12105 (WP_115719114.1, 421 aa), DW350_RS15050 (WP_115719718.1, 426 aa)
- HemB, Delta-aminolevulinic acid dehydratase (porphobilinogen synthase) (COG0113; EC 4.2.1.24): DW350_RS18870 (WP_192954892.1, 335 aa)
- HemC, Porphobilinogen deaminase (COG0181; EC 2.5.1.61): DW350_RS18960 (WP_115720439.1, 310 aa)
- HemD, Uroporphyrinogen-III synthase (COG1587; EC 4.2.1.75): DW350_RS18955 (WP_115720438.1, 594 aa)
- HemE, Uroporphyrinogen-III decarboxylase (COG0407; EC 4.1.1.37): DW350_RS02060 (WP_115717259.1, 354 aa)
- HemF, Coproporphyrinogen III oxidase, oxygen-dependent (COG0408; EC 1.3.3.3): DW350_RS00185 (WP_115716921.1, 303 aa)
- HemN, Coproporphyrinogen III oxidase, SAM-dependent (COG0635; EC 1.3.98.3): DW350_RS16120 (WP_115720667.1, 375 aa), DW350_RS18290 (WP_192954891.1, 440 aa)
- FldA, Protoporphyrinogen IX dehydrogenase (menaquionone) (COG0716; EC 1.3.5.3): DW350_RS05685 (WP_115717949.1, 149 aa), DW350_RS08495 (WP_115718450.1, 175 aa), DW350_RS14635 (WP_115719644.1, 174 aa), DW350_RS19350 (WP_115720509.1, 145 aa)
- HemH, Protoheme ferro-lyase (ferrochelatase) (COG0276; EC 4.99.1.1): DW350_RS06285 (WP_115718056.1, 361 aa)
- CysG2, Siroheme synthase (precorrin-2 oxidase/ferrochelatase domain) (COG1648; EC 1.3.1.76): DW350_RS15300 (WP_115719766.1, 450 aa)
Not found in this genome: HemY (COG1232), HemJ (COG1981)

Pathway or system: Heme biosynthesis.
